Organism: Sinorhizobium mexicanum. Proteins placed by automatic annotation (unreviewed entries).

Member: gamma-glutamyltransferase (EC 2.3.2.2); glutathione gamma-glutamate hydrolase (EC 3.4.19.13). Genes: ggt (FKV68_26390, A0A859QRZ7)
  an N-terminal (5-L-glutamyl)-[peptide] + an alpha-amino acid = 5-L-glutamyl amino acid + an N-terminal L-alpha-aminoacyl-[peptide] [RHEA:23904]
  glutathione + H2O = L-cysteinylglycine + L-glutamate [RHEA:28807]
  an S-substituted glutathione + H2O = an S-substituted L-cysteinylglycine + L-glutamate [RHEA:59468]
Member: gamma-glutamyltransferase (EC 2.3.2.2); glutathione gamma-glutamate hydrolase (EC 3.4.19.13). Genes: ggt (FKV68_05110, A0A859QUD1)
  an N-terminal (5-L-glutamyl)-[peptide] + an alpha-amino acid = 5-L-glutamyl amino acid + an N-terminal L-alpha-aminoacyl-[peptide] [RHEA:23904]
  an S-substituted glutathione + H2O = an S-substituted L-cysteinylglycine + L-glutamate [RHEA:59468]
  glutathione + H2O = L-cysteinylglycine + L-glutamate [RHEA:28807]

Pathway: glutathione metabolism (sulfur metabolism) in Sinorhizobium mexicanum.
